ER to Golgi Anterograde Transport

Organism: Schizosaccharomyces pombe
Source: Reactome R-SPO-199977; GO: endoplasmic reticulum to Golgi vesicle-mediated transport (GO:0006888)

Inferred computationally, by protein orthology, from the curated human pathway; names of forms and residue numbers follow that pathway's proteins.

Part of: Membrane Trafficking; Transport to the Golgi and subsequent modification
Contains the pathways:
- COPII-mediated vesicle transport
- COPI-mediated anterograde transport
- Cargo concentration in the ER

Evidence (PubMed): 11252894

Participating genes (sub-pathways included) (46): SPAC13G6.05c, SPAC15A10.12c, SPAC17A5.08, SPAC20G8.02, SPBC16E9.09c, SPBC211.03c, SPBC4.03c, SPBPJ4664.04, SPCC285.14, SPCC622.14, ain1, arf1, bet1, bet3, bet5, bos1, emp24, erd2, erv25, glo3, gos1, gyp10, psy1, ret3, sar1, sec13, sec17, sec18, sec21, sec232, sec24, sec26, sec27, sec28, sec31, sed5, sft1, sly1, spo14, trs120, trs20, trs23, trs31, uso1, ykt6, ypt1